AGORA2 Citrobacter rodentium ICC168: Vitamin B2 metabolism
Organism: Citrobacter rodentium ICC168
13 reactions and 12 genes.

1. 3,4-Dihydroxy-2-butanone-4-phosphate synthase, EC 4.1.99.12
   D-ribulose 5-phosphate(2-) => 3,4-dihydroxy-2-butanone 4-phosphate + Formate + H+  (cytosol)
   Genes: ROD_RS17690 and ROD_RS08555
   MetaNetX MNXR26412

2. riboflavin synthase, EC 2.5.1.9
   4-(1-D-Ribitylamino)-5-aminouracil + 3,4-dihydroxy-2-butanone 4-phosphate => 6,7-Dimethyl-8-(1-D-ribityl)lumazine + 2 H2O + phosphate  (cytosol)
   Genes: ROD_RS02330
   MetaNetX MNXR82301

3. riboflavin synthase, EC 2.5.1.9
   2 6,7-Dimethyl-8-(1-D-ribityl)lumazine => 4-(1-D-Ribitylamino)-5-aminouracil + Riboflavin  (cytosol)
   Genes: ROD_RS07025
   MetaNetX MNXR84099

4. Riboflavin Kinase, EC 2.7.1.26
   ATP + Riboflavin => ADP + FMN + H+  (cytosol)
   Genes: ROD_RS00125 and ROD_RS00125
   KEGG R00549; MetaNetX MNXR103429

5. FMN Adenylyltransferase, EC 2.7.7.2
   ATP + FMN + H+ => FAD + Diphosphate  (cytosol)
   Genes: ROD_RS00125 and ROD_RS00125
   Rhea 17240; KEGG R00161; MetaNetX MNXR95501

6. FMN reductase, EC 1.5.1.29
   FMN + H+ + NADH => Reduced FMN + NAD+  (cytosol)
   Genes: ROD_RS05135
   MetaNetX MNXR69003

7. Ferroxidase, EC 1.16.3.1
   4 Fe2+ + 4 H+ + O2 => 4 Fe3+ + 2 H2O  (cytosol)
   Genes: ROD_RS04140
   MetaNetX MNXR2250

8. GTP cyclohydrolase II, EC 3.5.4.25
   GTP + 3 H2O => 2,5-Diamino-6-hydroxy-4-(5-phosphoribosylamino)-pyrimidine + Formate + 2 H+ + Diphosphate  (cytosol)
   Genes: ROD_RS08555
   MetaNetX MNXR2835

9. diaminohydroxyphosphoribosylaminopyrimidine deaminase, EC 3.5.4.26
   2,5-Diamino-6-hydroxy-4-(5-phosphoribosylamino)-pyrimidine + H2O + H+ => 5-Amino-6-(5-phosphoribosylamino)uracil + Ammonium  (cytosol)
   Genes: ROD_RS02325 and ROD_RS02325
   MetaNetX MNXR82287

10. 5-amino-6-(5-phosphoribosylamino)uracil reductase, EC 1.1.1.193
   5-Amino-6-(5-phosphoribosylamino)uracil + H+ + NADPH => 5-Amino-6-(5-phosphoribitylamino)uracil + NADP+  (cytosol)
   Genes: ROD_RS02325
   MetaNetX MNXR745

11. pyrimidine phosphatase, EC 3.1.3.-
   5-Amino-6-(5-phosphoribitylamino)uracil + H2O => 4-(1-D-Ribitylamino)-5-aminouracil + phosphate  (cytosol)
   MetaNetX MNXR4352

12. GTP diphosphokinase, EC 2.7.6.5
   ATP + GTP => AMP + Guanosine 3-diphosphate 5-triphosphate + H+  (cytosol)
   Genes: ROD_RS14920 or ROD_RS20530
   MetaNetX MNXR69192

13. 5-Nucleotidase (dTMP), EC 3.1.3.35, 3.1.3.5, 3.1.3.89
   H2O + NMN => phosphate + N-Ribosylnicotinamide  (cytosol)
   Genes: ROD_RS02710 or ROD_RS17920
   MetaNetX MNXR15016

Genes: ROD_RS02325, ROD_RS17690, ROD_RS08555, ROD_RS04140, ROD_RS00125, ROD_RS05135, ROD_RS14920, ROD_RS20530, ROD_RS02710, ROD_RS17920, ROD_RS02330, ROD_RS07025